Ectoine biosynthesis in Rhodococcus ruber BKS 20-38

Class: Amine and polyamine biosynthesis. Proteins placed by automatic annotation (unreviewed entries).

Sub-pathway: L-ectoine from L-aspartate 4-semialdehyde
Step 1 of 3: diaminobutyrate--2-oxoglutarate transaminase (EC 2.6.1.76). Genes: G352_25047 (M2YVH5)
  L-2,4-diaminobutanoate + 2-oxoglutarate = L-aspartate 4-semialdehyde + L-glutamate [RHEA:11160]
Step 2 of 3: diaminobutyrate acetyltransferase (EC 2.3.1.178). Genes: ectA (G352_25042, M2YUG1)
  L-2,4-diaminobutanoate + acetyl-CoA = (2S)-4-acetamido-2-aminobutanoate + CoA + H(+) [RHEA:16901]
Step 3 of 3: ectoine synthase (EC 4.2.1.108). Genes: ectC (G352_25052, M2XT65)
  (2S)-4-acetamido-2-aminobutanoate = L-ectoine + H2O [RHEA:17281]
